One subsystem of EMBL GEMs Alloscardovia criceti DSM 17774, a genome-scale metabolic model of Alloscardovia criceti DSM 17774: 3 reactions.
The model file names no subsystems; reactions are grouped by the subsystem or pathway that their identifiers have in BiGG, VMH, KEGG or MetaCyc, so a group may be only a fragment of its pathway.

1. Fatty acid synthase  n C120, EC 2.3.1.85
   Decanoate (n-C10:0) + 3 H+ + Malonyl-CoA + 2 NADPH => CO2 + CoA + Dodecanoate (n-C12:0) + H2O + 2 NADP+  (cytosol)

2. Fatty acid synthase  n C140, EC 2.3.1.85
   Dodecanoate (n-C12:0) + 3 H+ + Malonyl-CoA + 2 NADPH => CO2 + CoA + H2O + 2 NADP+ + Tetradecanoate (n-C14:0)  (cytosol)

3. Fatty acid oxidation (tetradecanoate)
   ATP + 7 CoA + 6 FAD + 6 H2O + 6 NAD+ + Tetradecanoate (n-C14:0) => 7 Acetyl-CoA + AMP + 6 FADH2 + 6 H+ + 6 NADH + Diphosphate  (cytosol)

Subsystem: Fatty Acid Metabolism